Organism: Ostreococcus lucimarinus
Source: MapMan bin assignment (Mercator4 X4, Ensembl Plants 39)

Component (1):
- OSTLU_17626 (predicted protein)

Component (1):
- OSTLU_86836 (predicted protein)

MapMan bin: Cell cycle > mitosis and meiosis > meiotic recombination > DNA strand exchange > RAD51c-XRCC3 accessory DSB repair heterodimer
Identifier: 13.3.6.4.3
Parent bin: Cell cycle > mitosis and meiosis > meiotic recombination > DNA strand exchange
Child terms with annotated genes: Cell cycle > mitosis and meiosis > meiotic recombination > DNA strand exchange > RAD51c-XRCC3 accessory DSB repair heterodimer > RAD51C component (1); Cell cycle > mitosis and meiosis > meiotic recombination > DNA strand exchange > RAD51c-XRCC3 accessory DSB repair heterodimer > XRCC3 component (1)
